Organism: Noviluteimonas gilva. Proteins placed by automatic annotation (unreviewed entries).

Member: thymidylate synthase (EC 2.1.1.45). Genes: thyA (GN331_06455, A0A7C9HLP6)
  dUMP + (6R)-5,10-methylene-5,6,7,8-tetrahydrofolate = 7,8-dihydrofolate + dTMP [RHEA:12104]

Pathway: dTTP biosynthesis (pyrimidine metabolism) in Noviluteimonas gilva.
